Exopolysaccharide biosynthesis - Weissella sagaensis
KEGG pathway wsa00543
Organism: Weissella sagaensis (Prokaryotes > Bacteria > Bacilli > Weissella)
The steps and any description are KEGG's general ones. This genome's genes are matched to them by orthology.
Only part of this genome's gene assignments is listed here.
Class: Metabolism > Glycan biosynthesis and metabolism

Extracellular polysaccharides or exopolysaccharides (EPS) are diverse macromolecules synthesized by microorganisms and secreted into the surrounding environment. Major parts of biofilms for bacterial communities are formed by exopolysaccharides, such as colonic acid, alginate, Psl polysaccharide, poly-N-acetyl-glucosamine and vibrio polysaccharide. Other examples of EPSs include amylovoran and stewartan in plant-pathogenic bacteria, as well as industrially used xanthan.

## Genes
  epsC (AB9G37_05375): serine O-acetyltransferase [K00640; EC 2.3.1.30]
